A KEGG organism pathway
Organism: Halorientalis sp. IM1011 (Prokaryotes > Archaea > Methanobacteriota > Halorientalis)
Projected from a reference pathway through KEGG orthologs, so not all of it need apply to this organism.

Reactions:
  7-Methyl-3-oxo-6-octenoyl-CoA => 5-Methylhex-4-enoyl-CoA. 7-Methyl-3-oxo-6-octenoyl-CoA + CoA <=> 5-Methylhex-4-enoyl-CoA + Acetyl-CoA (R08091, EC 2.3.1.16). Catalysed by acetyl-CoA acyltransferase: BV210_07205, BV210_07750, BV210_17240.
  5-Methyl-3-oxo-4-hexenoyl-CoA => 3-Methylcrotonyl-CoA. 5-Methyl-3-oxo-4-hexenoyl-CoA + CoA <=> 3-Methylcrotonyl-CoA + Acetyl-CoA (R08095, EC 2.3.1.16). Catalysed by acetyl-CoA acyltransferase: BV210_07205, BV210_07750, BV210_17240.
  Links (R)-(+)-Citronellal and Citronellate. (R)-(+)-Citronellal + NAD+ + H2O <=> Citronellate + NADH + H+ (R08087, EC 1.2.1.-). Catalysed by citronellol/citronellal dehydrogenase: BV210_15450.
  Links (S)-(-)-Citronellal and Citronellate. (S)-(-)-Citronellal + NAD+ + H2O <=> Citronellate + NADH + H+ (R08096, EC 1.2.1.-). Catalysed by citronellol/citronellal dehydrogenase: BV210_15450.
  Links beta-Citronellol and (R)-(+)-Citronellal. beta-Citronellol + NAD+ <=> (R)-(+)-Citronellal + NADH + H+ (R10125, EC 1.1.1.-). Catalysed by citronellol/citronellal dehydrogenase: BV210_15450.
  Links (-)-Citronellol and (S)-(-)-Citronellal. (-)-Citronellol + NAD+ <=> (S)-(-)-Citronellal + NADH + H+ (R10126, EC 1.1.1.-). Catalysed by citronellol/citronellal dehydrogenase: BV210_15450.

Name of this pathway: Pinene, camphor and geraniol degradation - Halorientalis sp. IM1011
KEGG pathway hali00907
Class: Metabolism > Metabolism of terpenoids and polyketides
